myo-inositol biosynthesis

Organism: Amborella trichopoda
Source: AmborellaCyc enzyme list, placed on PMN pathways by enzyme name (computationally predicted pathway/genome database)

Steps:
1. D-glucopyranose 6-phosphate => 1D-myo-inositol 3-monophosphate (EC 5.5.1.4; MYO-INOSITOL-1-PHOSPHATE-SYNTHASE-RXN)
   enzyme: inositol-3-phosphate synthase, encoded by V1.0_SCAFFOLD00010.197
2. 1D-myo-inositol 3-monophosphate + H2O => myo-inositol + phosphate (EC 3.1.3.25; MYO-INOSITOL-1OR-4-MONOPHOSPHATASE-RXN)
   no enzyme is linked to this step in the database

Genes (1): V1.0_SCAFFOLD00010.197

Identifier: PWY-2301
Pathway class: Cyclitol Biosynthesis
Evidence in the reference record: computational

Summary (from the reference record of this pathway):
Inositol is the generic name for 1,2,3,4,5,6-cyclohexanehexol. Epimerization of the six hydroxyl groups results in nine stereoisomers. myo-Inositol is the physiologically most common tereoisomer and is abundantly (but not universally) distributed throughout much of the biological system. myo-Inositol is an essential polyol in eukaryotes, where its phospholipid derivative phosphatidylinositol (PI) is an important constituent of phospholipid membranes. PI is also cleaved by phospholipase C to generate inositol phosphate (IP) and diacyglycerol, both of which are central cell signalling molecules. In prokaryotes inositol is not as widely spread as in eukaryotes. While it is commonly found in archaebacteria, where its derivatives serve an important role in osmotic protection at high temperatures [PMID 12220406], it is absent (or present in very low amounts) from most eubacteria, with the exception of the Actinomycetales group, which includes the streptomycetes, corynebacteria and mycobacteria. In these organisms a phosphorylated inositol is an intermediate in the synthesis of a major thiol called mycothiol [PMID 11544359]. Mycothiol is important in maintaining the redox balance in the cell, in protection from oxidative stress, and in cysteine storage. In addition, the corynebacteria and mycobacteria produce several cell wall lipoglycans from PI. In these compounds the lipid moieties which are attached to the PI act as anchors in the cell envelope. PI-containing molecules have been shown to be essential for growth of the fast-growing species Mycobacterium smegmatis, as mutants lacking PI synthase are not viable [PMID 10889206]. In most other eubacteria inositol compounds (small soluble molecules or lipids) are undetected or represent very minor components. Earlier work found that various strains of Escherichia coli, Salmonella enterica enterica serovar Typhimurium and Pseudomonas sp. did not contain any PI [PMID 4552305, 844323]. Later work discovered readily measurable amounts of PI and PI synthase in Pseudomonas syringae, Pantoea agglomerans, and Ice+ strains of Escherichia coli (these are strains that promote ice-nucleation) [PMID 1848220]. However, phosphatidylinositol in these Escherichia coli strains represents less than 0.01% of total phospholipid in the cells [PMID 1848220]. In all myo-inositol-producing organisms studied to date myo-inositol is produced via dephosphorylation of L-myo-inositol 1-phosphate, which is generated from glucose 6-phosphate in a rate-limiting step by L-myo-inositol 1-phosphate synthase (MIPS).
